Glycerol degradation via glycerol kinase pathway in Pandoraea anhela

Class: Polyol metabolism. Proteins placed by automatic annotation (unreviewed entries).

Sub-pathway: sn-glycerol 3-phosphate from glycerol
Step 1 of 1: glycerol kinase (EC 2.7.1.30). Genes: glpK (PAN31108_03289, A0A5E4WJ86)
  glycerol + ATP = sn-glycerol 3-phosphate + ADP + H(+) [RHEA:21644]
